Organism: Mus musculus (translated from human by orthology)
Evidence: text mining, prediction, high-throughput screens or automatic expansion of pathway diagrams; not curated as such by hand

Text-mined or predicted regulation:
1. Transcription factors without a cited paper, each regulates transcription of [this gene product]: Batf, Ebf1, Spi1 [ENCODE-proximal]; E2f4 [PAZAR, DoRothEA confidence D]; Esr1 [JASPAR, PAZAR, DoRothEA confidence C]; Ets1 [HOCOMOCO, PAZAR, DoRothEA confidence C]

Target: Ppm1m
Identifier: A0A8I4Q8Y8